A KEGG organism pathway
Organism: Candidatus Amoebophilus asiaticus (Prokaryotes > Bacteria > Bacteroidota > Amoebophilus)
The steps and any description are KEGG's general ones. This genome's genes are matched to them by orthology.

## Reactions
* D-Glucose 1-phosphate => dTDP-glucose. dTTP + D-Glucose 1-phosphate <=> Diphosphate + dTDP-glucose (R02328, EC 2.7.7.24). Catalysed by glucose-1-phosphate thymidylyltransferase: Aasi_0077.
* dTDP-glucose => dTDP-4-oxo-6-deoxy-D-glucose. dTDP-glucose <=> dTDP-4-oxo-6-deoxy-D-glucose + H2O (R06513, EC 4.2.1.46). Catalysed by dTDP-glucose 4,6-dehydratase: Aasi_1064.

This pathway is Acarbose and validamycin biosynthesis - Candidatus Amoebophilus asiaticus.
KEGG pathway aas00525
Class: Metabolism > Biosynthesis of other secondary metabolites
